Organism: Methanoculleus marisnigri JR1. Proteins placed by automatic annotation (unreviewed entries).

Member: dihydroneopterin aldolase (EC 4.1.2.25). Genes: mptD (Memar_1241, A3CUX2)
  7,8-dihydroneopterin = 6-hydroxymethyl-7,8-dihydropterin + glycolaldehyde [RHEA:10540]
Member: 2-amino-4-hydroxy-6-hydroxymethyldihydropteridine diphosphokinase (EC 2.7.6.3). Genes: mptE (Memar_0398, A3CSI1)
  6-hydroxymethyl-7,8-dihydropterin + ATP = (7,8-dihydropterin-6-yl)methyl diphosphate + AMP + H(+) [RHEA:11412]
Member: beta-ribofuranosylphenol 5'-phosphate synthase (EC 2.4.2.54). Genes: Memar_1082 (A3CUG5)
  5-phospho-alpha-D-ribose 1-diphosphate + 4-hydroxybenzoate + H(+) = 4-(beta-D-ribofuranosyl)phenol 5'-phosphate + CO2 + diphosphate [RHEA:48556]

Pathway: 5,6,7,8-tetrahydromethanopterin biosynthesis (cofactor biosynthesis) in Methanoculleus marisnigri JR1.
